Acarbose and validamycin biosynthesis - Couchioplanes caeruleus
KEGG pathway ccaz00525
Organism: Couchioplanes caeruleus (Prokaryotes > Bacteria > Actinomycetota > Couchioplanes)
The steps and any description are KEGG's general ones. This genome's genes are matched to them by orthology.
Class: Metabolism > Biosynthesis of other secondary metabolites

## Reactions
- D-Glucose 1-phosphate => dTDP-glucose. dTTP + D-Glucose 1-phosphate <=> Diphosphate + dTDP-glucose (R02328, EC 2.7.7.24). Catalysed by glucose-1-phosphate thymidylyltransferase: rfbA (COUCH_15885).
- dTDP-glucose => dTDP-4-oxo-6-deoxy-D-glucose. dTDP-glucose <=> dTDP-4-oxo-6-deoxy-D-glucose + H2O (R06513, EC 4.2.1.46). Catalysed by dTDP-glucose 4,6-dehydratase: COUCH_01455, rfbB (COUCH_16100), rfbB (COUCH_18380).

## Compounds on the reference map, across all species
D-Glucose 1-phosphate; dTDP-glucose; dTDP-4-amino-4,6-dideoxy-D-glucose; Acarbose; dTDP-4-oxo-6-deoxy-D-glucose; Validamycin A; 2-epi-5-epi-Valiolone; 2-epi-5-epi-Valiolone 7-phosphate; 5-epi-Valiolone 7-phosphate; 5-epi-Valiolone; 2-Keto-5-epi-valiolone; Valienone; Valienone 7-phosphate; Salbostatin; Cetoniacytone A; Validoxylamine A; alpha-D-Sedoheptulopyranose 7-phosphate; Acarbose 7IV-phosphate; 5-epi-Valiolol 7-phosphate; 1-epi-Valienol 7-phosphate; 1,7-Diphospho-1-epi-valienol; NDP-1-epi-valienol 7-phosphate; dTDP-acarviose-7-phosphate; 1-epi-Valienol 1-phosphate; NDP-1-epi-valienol; Salbostatin 6'-phosphate; Validamine 7-phosphate; Validone 7-phosphate; Validoxylamine A 7'-phosphate; 2-Amino-5-epi-valiolone; 2-Aminovalienone; Cetoniacytone B; Validamycin B; Valienol 1-phosphate; GDP-valienol; Valienol 7-phosphate

## Related pathways
- Pentose phosphate pathway; Amino sugar and nucleotide sugar metabolism
